A pathway in Gallus gallus.

Interactions (the order is not curated; it follows the arrows of the diagram):
1. Ca²⁺ -> Ca²⁺ (catalysed by CACNA1C)
2. Ca²⁺ -> (CAMK2B, CAMK4)
3. BDNF binds NTRK2
4. NTRK2 -> PIK3CA:PIK3CB:PIK3CD:PIK3R3:PIK3R2:PIK3R1 complex
5. NTRK2 -> (H-RAS, KRAS, N-RAS)
6. PIK3CA:PIK3CB:PIK3CD:PIK3R3:PIK3R2:PIK3R1 complex -> (AKT2, AKT1, AKT3) (inhibited by PTEN)
7. (AKT2, AKT1, AKT3) -| TSC1:TSC2 complex
8. (H-RAS, KRAS, N-RAS) -> MAPK3
9. MAPK3 -| TSC1:TSC2 complex
10. GRM1:HOMER1:SHANK3 complex -> PIK3CA:PIK3CB:PIK3CD:PIK3R3:PIK3R2:PIK3R1 complex
11. GRIN1:GRIN2A:GRIN2B:GRIN2D:DLG4:SYNGAP1:GRIN3B:GRIN3A:GRIN2C complex -| (H-RAS, KRAS, N-RAS)
12. UBE3A -> ARC
13. ARC -> Proteasome
14. NF1 -| (H-RAS, KRAS, N-RAS)
15. PRKAA1:PRKAA2:PRKAB1:PRKAB2:PRKAG1:PRKAG2:PRKAG3 complex -> TSC1:TSC2 complex
16. GSK3B -> TSC1:TSC2 complex
17. (GTP, RHEB) -> (RHEB, GDP) (catalysed by TSC2)
18. RHEB -> RPTOR
19. Rapamycin -| MTOR
20. MTOR -> RPS6KB1
21. MTOR -> EIF4EBP1
22. MTOR -| Autophagy
23. RPS6KB1 -> Cell proliferation
24. EIF4EBP1 -> mRNA translation and protein synthesis

Genes and proteins (47): AKT2, PRKAA1, PRKAA2, PRKAB1, PRKAB2, PRKAG1, PRKAG2, PRKAG3, GRM1, GRIN1, GRIN2A, GRIN2B, PIK3CA, PIK3CB, PIK3CD, PIK3R3, H-RAS, SYNGAP1, MTOR, GSK3B, MAPK3, HOMER1, KRAS, NTRK2, RPS6KB1, EIF4EBP1, GRIN3B, NF1, UBE3A, BDNF, PTEN, AKT1, TSC1, N-RAS, GRIN3A, RHEB, ARC, CACNA1C, CAMK2B, GRIN2C, TSC2, AKT3, RPTOR, SHANK3, PIK3R2, PIK3R1, CAMK4

Metabolites: Rapamycin, Ca²⁺, GTP, GDP

Pathway name: Synaptic signaling associated with autism spectrum disorder
Organism: Gallus gallus. WikiPathways WP4539.
This pathway was inferred from Homo sapiens pathway WP4539.gpml (WP4539_r140098) with a 90.0% conversion rate.
Classified as: autism spectrum disorder; mTOR signaling pathway; neuron

Changes in mTOR activation are believed to be a risk factor for ASD. mTOR is regulated by the TCS1/2 complex, and several signaling pathways upstream of TSC1/2 positively or negatively regulate this complex, including PI3K-AKT, Ras–ERK, LKB1–AMPK and Wnt–GSK3β pathways.
The mTOR pathway is also regulated by brain‐derived neurotrophic factor (BDNF), which plays a key role in the development and the plasticity of the central nervous system and is considered a risk factor for ASD. Increased levels of BDNF concentration have been observed in the serum and brain of patients with ASD. 
mTOR is a key modulator of protein synthesis and thus blocks the activation of cell autophagy and promotes cell proliferation, growth, and differentiation.
Proteasome activity is also affected by neuronal activity, via increased expression of UBE3A through transcription factor MEF2, which leads to the internalization of AMPA-R. 
Variations in the calcium channel CACNA1C are also associated with ASD and Timothy syndrome. 
Adapted from figure 1 in Daghsni et al.

Diagram labels: NMDA receptor; AMPR; Synapse; PI3K; AMPK
References:
- Daghsni M et al. (2018) Autism throughout genetics: Perusal of the implication of ion channels. Brain Behav. PMID 29934975